Organism: Rattus norvegicus (translated from human by orthology)

Regulation collected from pathway and interaction resources:
Myc (Myc proto-oncogene protein) induces transcription of [this gene product] [TFactS; PMID 11085504]
Nr1i2 (Nuclear receptor subfamily 1 group I member 2) induces transcription of [this gene product] [HTRI, HTRIdb, DoRothEA confidence D; PMID 19129222]

Target: Rpl36a
Identifier: P83883
Protein name: Large ribosomal subunit protein eL42